Teichoic acid biosynthesis - Lelliottia sp. WB101
KEGG pathway lew00552
Organism: Lelliottia sp. WB101 (Prokaryotes > Bacteria > Enterobacteria > Lelliottia)
The steps and any description are KEGG's general ones. This genome's genes are matched to them by orthology.
Class: Metabolism > Glycan biosynthesis and metabolism

Reactions:
  di-trans,poly-cis-Undecaprenyl diphosphate => di-trans,poly-cis-Undecaprenyl phosphate. di-trans,poly-cis-Undecaprenyl diphosphate + H2O <=> di-trans,poly-cis-Undecaprenyl phosphate + Orthophosphate (R05627, EC 3.6.1.27). Catalysed by undecaprenyl-diphosphatase: DAI21_08060; undecaprenyl-diphosphatase: DAI21_19525.
  UDP-N-acetyl-D-glucosamine + di-trans,poly-cis-Undecaprenyl phosphate => N-Acetyl-alpha-D-glucosaminyl-diphospho-ditrans,octacis-undecaprenol. UDP-N-acetyl-D-glucosamine + di-trans,poly-cis-Undecaprenyl phosphate <=> N-Acetyl-alpha-D-glucosaminyl-diphospho-ditrans,octacis-undecaprenol + UMP (R12859, EC 2.7.8.33). Catalysed by UDP-GlcNAc:undecaprenyl-phosphate/decaprenyl-phosphate GlcNAc-1-phosphate transferase: DAI21_05220.
